Pathway: Riboflavin metabolism - Zobellella sp. DQSA1
KEGG pathway zob00740
Organism: Zobellella sp. DQSA1 (Prokaryotes > Bacteria > other Gammaproteobacteria > Zobellella)
Derived from the reference map by orthology, which does not show that the pathway is active here.
Only part of this genome's gene assignments is listed here.
Class: Metabolism > Metabolism of cofactors and vitamins

[Riboflavin biosynthesis, plants and bacteria, GTP => riboflavin/FMN/FAD (module M00125, complete in this genome)]
1. GTP => 2,5-Diamino-6-(5-phospho-D-ribosylamino)pyrimidin-4(3H)-one. GTP + 4 H2O <=> Formate + 2,5-Diamino-6-(5-phospho-D-ribosylamino)pyrimidin-4(3H)-one + 2 Orthophosphate (R00425, EC 3.5.4.25). Catalysed by GTP cyclohydrolase II: ribA (ACEVBK_11130); 3,4-dihydroxy 2-butanone 4-phosphate synthase / GTP cyclohydrolase II: ribBA (ACEVBK_15005).
2. 2,5-Diamino-6-(5-phospho-D-ribosylamino)pyrimidin-4(3H)-one => 5-Amino-6-(5'-phosphoribosylamino)uracil. 2,5-Diamino-6-(5-phospho-D-ribosylamino)pyrimidin-4(3H)-one + H2O <=> 5-Amino-6-(5'-phosphoribosylamino)uracil + Ammonia (R03459, EC 3.5.4.26). Catalysed by diaminohydroxyphosphoribosylaminopyrimidine deaminase / 5-amino-6-(5-phosphoribosylamino)uracil reductase: ribD (ACEVBK_15015).
3. 5-Amino-6-(5'-phosphoribosylamino)uracil => 5-Amino-6-(5'-phospho-D-ribitylamino)uracil. 5-Amino-6-(5'-phospho-D-ribitylamino)uracil + NADP+ <=> 5-Amino-6-(5'-phosphoribosylamino)uracil + NADPH + H+ (R03458, EC 1.1.1.193). Catalysed by diaminohydroxyphosphoribosylaminopyrimidine deaminase / 5-amino-6-(5-phosphoribosylamino)uracil reductase: ribD.
4. 5-Amino-6-(5'-phospho-D-ribitylamino)uracil => 5-Amino-6-(1-D-ribitylamino)uracil. Reaction R07280.
5. New starting compound: D-Ribulose 5-phosphate => L-3,4-Dihydroxybutan-2-one 4-phosphate. D-Ribulose 5-phosphate <=> L-3,4-Dihydroxybutan-2-one 4-phosphate + Formate (R07281, EC 4.1.99.12). Catalysed by 3,4-dihydroxy 2-butanone 4-phosphate synthase: ribB (ACEVBK_18935); 3,4-dihydroxy 2-butanone 4-phosphate synthase / GTP cyclohydrolase II: ribBA.
6. 5-Amino-6-(1-D-ribitylamino)uracil + L-3,4-Dihydroxybutan-2-one 4-phosphate => 6,7-Dimethyl-8-(D-ribityl)lumazine. 5-Amino-6-(1-D-ribitylamino)uracil + L-3,4-Dihydroxybutan-2-one 4-phosphate <=> 6,7-Dimethyl-8-(D-ribityl)lumazine + 2 H2O + Orthophosphate (R04457, EC 2.5.1.78). Catalysed by 6,7-dimethyl-8-ribityllumazine synthase: ribE (ACEVBK_14945).
7. 6,7-Dimethyl-8-(D-ribityl)lumazine => Riboflavin. Reaction R00066.
8. Riboflavin => FMN. Reaction R00549.
9. FMN => FAD. Reaction R00161.

[Further reactions]
* Riboflavin => Reduced riboflavin. Reduced riboflavin + NADP+ <=> Riboflavin + NADPH + H+ (R05707, EC 1.5.1.41). Catalysed by NAD(P)H-flavin reductase: fre (ACEVBK_17595).
* FMN => Reduced FMN. Reduced FMN + NAD+ <=> FMN + NADH + H+ (R05705, EC 1.5.1.41). Catalysed by NAD(P)H-flavin reductase: fre.
* Riboflavin => Reduced riboflavin. Reduced riboflavin + NAD+ <=> Riboflavin + NADH + H+ (R09750, EC 1.5.1.41). Catalysed by NAD(P)H-flavin reductase: fre.
* Dimethylallyl diphosphate => Dimethylallyl phosphate. Dimethylallyl diphosphate + H2O <=> Dimethylallyl phosphate + Orthophosphate (R12896, EC 3.6.1.-). Catalysed by ADP-ribose diphosphatase: nudF (ACEVBK_02150).

[Modules complete in this genome]
* Riboflavin biosynthesis, plants and bacteria, GTP => riboflavin/FMN/FAD (M00125)
